# Propanoate metabolism - Clavibacter capsici
KEGG pathway ccap00640
Organism: Clavibacter capsici (Prokaryotes > Bacteria > Actinomycetota > Clavibacter)
Genes are placed on KEGG's reference pathway by orthology. The organism may not use every step.
Class: Metabolism > Carbohydrate metabolism

[Reactions]
Propanoyl-CoA <=> Propenoyl-CoA. Propanoyl-CoA + Oxygen <=> Propenoyl-CoA + Hydrogen peroxide (R12356, EC 1.3.3.6). Catalysed by acyl-CoA oxidase: AES38_03605.
3-Oxopropanoate => Acetyl-CoA. 3-Oxopropanoate + CoA + NAD+ <=> Acetyl-CoA + CO2 + NADH + H+ (R00705, EC 1.2.1.18, 1.2.1.27). Catalysed by malonate-semialdehyde dehydrogenase (acetylating) / methylmalonate-semialdehyde dehydrogenase: AES38_03385.
3-Oxopropanoate => Acetyl-CoA. 3-Oxopropanoate + CoA + NADP+ <=> Acetyl-CoA + CO2 + NADPH + H+ (R00706, EC 1.2.1.18). Catalysed by malonate-semialdehyde dehydrogenase (acetylating) / methylmalonate-semialdehyde dehydrogenase: AES38_03385.
Propanoyl-CoA => (S)-Methylmalonyl-CoA. ATP + Propanoyl-CoA + HCO3- <=> ADP + Orthophosphate + (S)-Methylmalonyl-CoA (R01859, EC 6.4.1.3). Catalysed by acetyl-CoA/propionyl-CoA/long-chain acyl-CoA carboxylase, biotin carboxylase, biotin carboxyl carrier protein: AES38_04500; propionyl-CoA/long-chain acyl-CoA carboxylase carboxyl transferase subunit: AES38_04540.
Oxaloacetate + Propanoyl-CoA <=> 2-Methylcitrate. 2-Methylcitrate + CoA <=> Propanoyl-CoA + Oxaloacetate + H2O (R00931, EC 2.3.3.5). Catalysed by 2-methylcitrate synthase: AES38_11490.
2-Methylcitrate => (Z)-But-2-ene-1,2,3-tricarboxylate. 2-Methylcitrate <=> (Z)-But-2-ene-1,2,3-tricarboxylate + H2O (R04424, EC 4.2.1.79). Catalysed by 2-methylcitrate dehydratase: AES38_11530.
(Z)-But-2-ene-1,2,3-tricarboxylate <=> (2S,3R)-3-Hydroxybutane-1,2,3-tricarboxylate. (2S,3R)-3-Hydroxybutane-1,2,3-tricarboxylate <=> (Z)-But-2-ene-1,2,3-tricarboxylate + H2O (R04425, EC 4.2.1.99). Catalysed by aconitate hydratase A / 2-methylisocitrate dehydratase: acnA (AES38_07995).
(2S,3R)-3-Hydroxybutane-1,2,3-tricarboxylate <=> Succinate. (2S,3R)-3-Hydroxybutane-1,2,3-tricarboxylate <=> Pyruvate + Succinate (R00409, EC 4.1.3.30). Catalysed by methylisocitrate lyase: AES38_11525.
Propanoyl-CoA <=> Propionyladenylate. Propionyladenylate + CoA <=> AMP + Propanoyl-CoA (R00926, EC 6.2.1.1). Catalysed by acetyl-CoA synthetase: AES38_04160, AES38_08665, AES38_09410.
Propionyladenylate <=> Propanoate. ATP + Propanoate <=> Diphosphate + Propionyladenylate (R01354, EC 6.2.1.1). Catalysed by acetyl-CoA synthetase: AES38_04160, AES38_08665, AES38_09410.
Propanoyl phosphate <=> Propanoyl-CoA. Propanoyl-CoA + Orthophosphate <=> Propanoyl phosphate + CoA (R00921, EC 2.3.1.8). Catalysed by phosphate acetyltransferase: AES38_04025.
Thiamin diphosphate + 2-Oxobutanoate => 2-(alpha-Hydroxypropyl)thiamine diphosphate. 2-Oxobutanoate + Thiamin diphosphate <=> 2-(alpha-Hydroxypropyl)thiamine diphosphate + CO2 (R10996, EC 1.2.4.4). Catalysed by 2-oxoisovalerate dehydrogenase E1 component subunit alpha: AES38_14360; 2-oxoisovalerate dehydrogenase E1 component subunit beta: AES38_14355.
2-(alpha-Hydroxypropyl)thiamine diphosphate + Enzyme N6-(lipoyl)lysine <=> Enzyme N6-(S-propyldihydrolipoyl)lysine + Thiamin diphosphate (R10997, EC 1.2.4.4). Catalysed by 2-oxoisovalerate dehydrogenase E1 component subunit alpha: AES38_14360; 2-oxoisovalerate dehydrogenase E1 component subunit beta: AES38_14355.
Enzyme N6-(dihydrolipoyl)lysine => Enzyme N6-(lipoyl)lysine. Enzyme N6-(dihydrolipoyl)lysine + NAD+ <=> Enzyme N6-(lipoyl)lysine + NADH + H+ (R07618, EC 1.8.1.4). Catalysed by dihydrolipoyl dehydrogenase: AES38_07910.
Propanoate <=> Propanoyl phosphate. ATP + Propanoate <=> ADP + Propanoyl phosphate (R01353, EC 2.7.2.1). Catalysed by acetate kinase: AES38_04030.
Propenoyl-CoA => Propanoyl-CoA. Propanoyl-CoA + NADP+ <=> Propenoyl-CoA + NADPH + H+ (R00919, EC 1.3.1.-). Catalysed by acrylyl-CoA reductase (NADPH): AES38_02465.
beta-Alanine <=> 3-Oxopropanoate. beta-Alanine + 2-Oxoglutarate <=> 3-Oxopropanoate + L-Glutamate (R00908, EC 2.6.1.19). Catalysed by 4-aminobutyrate aminotransferase / (S)-3-amino-2-methylpropionate transaminase / 5-aminovalerate transaminase: AES38_10565.
Acetyl-CoA => Malonyl-CoA. ATP + Acetyl-CoA + HCO3- <=> ADP + Orthophosphate + Malonyl-CoA (R00742, EC 6.4.1.2). Catalysed by acetyl-CoA/propionyl-CoA/long-chain acyl-CoA carboxylase, biotin carboxylase, biotin carboxyl carrier protein: AES38_04500.
(S)-Methylmalonate semialdehyde => Propanoyl-CoA. (S)-Methylmalonate semialdehyde + CoA + NAD+ <=> Propanoyl-CoA + CO2 + NADH + H+ (R00935, EC 1.2.1.27). Catalysed by malonate-semialdehyde dehydrogenase (acetylating) / methylmalonate-semialdehyde dehydrogenase: AES38_03385.
Succinate <=> Succinyl-CoA. ATP + Succinate + CoA <=> ADP + Orthophosphate + Succinyl-CoA (R00405, EC 6.2.1.5). Catalysed by succinyl-CoA synthetase alpha subunit: AES38_12300; succinyl-CoA synthetase beta subunit: AES38_12305.

[Modules complete in this genome]
Methylcitrate cycle (M00982)
